NAD(+) biosynthesis in Roseovarius nubinhibens ISM

Class: Cofactor biosynthesis. Proteins placed by automatic annotation (unreviewed entries).

Sub-pathway: iminoaspartate from L-aspartate (dehydrogenase route)
Step 1 of 1: aspartate dehydrogenase (EC 1.4.1.21). Genes: nadX (ISM_03690, A3SJ30)
  L-aspartate + NAD(+) + H2O = oxaloacetate + NH4(+) + NADH + H(+) [RHEA:11788]
  L-aspartate + NADP(+) + H2O = oxaloacetate + NH4(+) + NADPH + H(+) [RHEA:11784]

Sub-pathway: nicotinate D-ribonucleotide from nicotinate
Step 1 of 1: nicotinate phosphoribosyltransferase (EC 6.3.4.21). Genes: pncB (ISM_05950, A3SKD2)
  5-phospho-alpha-D-ribose 1-diphosphate + nicotinate + ATP + H2O = nicotinate beta-D-ribonucleotide + ADP + phosphate + diphosphate [RHEA:36163]

Sub-pathway: quinolinate from L-kynurenine
Step 3 of 3: 3-hydroxyanthranilate 3,4-dioxygenase (EC 1.13.11.6). Genes: nbaC (ISM_03710, A3SJ34)
  3-hydroxyanthranilate + O2 = (2Z,4Z)-2-amino-3-carboxymuconate 6-semialdehyde [RHEA:17953]

Sub-pathway: nicotinate D-ribonucleotide from quinolinate
Step 1 of 1: nicotinate-nucleotide diphosphorylase (carboxylating) (EC 2.4.2.19). Genes: ISM_14930 (A3SNY0)
  nicotinate beta-D-ribonucleotide + CO2 + diphosphate = quinolinate + 5-phospho-alpha-D-ribose 1-diphosphate + 2 H(+) [RHEA:12733]

Sub-pathway: deamido-NAD(+) from nicotinate D-ribonucleotide
Step 1 of 1: nicotinate-nucleotide adenylyltransferase (EC 2.7.7.18). Genes: nadD (ISM_05680, A3SK78)
  nicotinate beta-D-ribonucleotide + ATP + H(+) = deamido-NAD(+) + diphosphate [RHEA:22860]

Sub-pathway: NAD(+) from deamido-NAD(+) (L-Gln route)
Step 1 of 1: NAD(+) synthase (glutamine-hydrolyzing) (EC 6.3.5.1). Genes: nadE (ISM_02210, A3SI84)
  deamido-NAD(+) + L-glutamine + ATP + H2O = L-glutamate + AMP + diphosphate + NAD(+) + H(+) [RHEA:24384]
